Translation factors in Escherichia coli K-12 sub MG1655

Genome GCF_000005845.2 (Gammaproteobacteria); 13 of 21 orthologous groups present.

- SUI1, Translation initiation factor 1 (eIF-1/SUI1) (COG0023): b1282 (NP_415798.2, 108 aa)
- TufA, Translation elongation factor EF-Tu, a GTPase (COG0050): b3339 (NP_417798.1, 394 aa), b3980 (NP_418407.1, 394 aa)
- Pth, Peptidyl-tRNA hydrolase (COG0193; EC 3.1.1.29): b1204 (NP_415722.1, 194 aa)
  an N-acyl-L-alpha-aminoacyl-tRNA + H2O = an N-acyl-L-amino acid + a tRNA + H(+)
- PrfA, Protein chain release factor RF1 (COG0216): b1211 (NP_415729.1, 360 aa)
- Efp, Translation elongation factor P (EF-P)/translation initiation factor 5A (eIF-5A) (COG0231): b2171 (NP_416676.4, 190 aa), b4147 (NP_418571.1, 188 aa)
- Tsf, Translation elongation factor EF-Ts (COG0264): b0170 (NP_414712.1, 283 aa)
- InfC, Translation initiation factor IF-3 (COG0290): b1718 (NP_416233.1, 180 aa)
- InfA, Translation initiation factor IF-1 (COG0361): b0884 (NP_415404.1, 72 aa)
- FusA, Translation elongation factor EF-G, a GTPase (COG0480): b3340 (NP_417799.1, 704 aa)
- InfB, Translation initiation factor IF-2, a GTPase (COG0532): b3168 (NP_417637.1, 890 aa), b3168 (YP_010283915.1, 733 aa), b3168 (YP_010283916.1, 726 aa)
- PrfB, Protein chain release factor PrfB (COG1186): b0191 (NP_414733.1, 140 aa), b2891 (NP_417367.1, 365 aa)
- SelB, Selenocysteine-specific translation elongation factor SelB (COG3276): b3590 (NP_418047.1, 614 aa)
- PrfC, Peptide chain release factor RF-3 (COG4108): b4375 (NP_418792.1, 529 aa)
Not found in this genome: SUI2 (COG1093), GCD2 (COG1184), eRF1 (COG1503), GCD7 (COG1601), TIF6 (COG1976), EFB1 (COG2092), TEF1 (COG5256), GCD11 (COG5257)
